Organism: Golovinomyces cichoracearum. Proteins placed by automatic annotation (unreviewed entries).

Member: very-long-chain (3R)-3-hydroxyacyl-CoA dehydratase (EC 4.2.1.134). Genes: GcM3_088033 (A0A420IJG8)
  a very-long-chain (3R)-3-hydroxyacyl-CoA = a very-long-chain (2E)-enoyl-CoA + H2O [RHEA:45812]
Member: very-long-chain 3-oxoacyl-CoA reductase (EC 1.1.1.330). Genes: GcM3_005007 (A0A420JAY9)
  a very-long-chain (3R)-3-hydroxyacyl-CoA + NADP(+) = a very-long-chain 3-oxoacyl-CoA + NADPH + H(+) [RHEA:48680]

Pathway: fatty acid biosynthesis (lipid metabolism) in Golovinomyces cichoracearum.
